Organism: Brachypodius melanocephalos. Proteins placed by automatic annotation (unreviewed entries).

Sub-pathway: betaine aldehyde from choline (cytochrome c reductase route)
Step 1 of 1: choline dehydrogenase (EC 1.1.99.1). Genes: Chdh (BRAATR_R04856, A0A7K7LSI6)
  choline + A = betaine aldehyde + AH2 [RHEA:17433]

Pathway: betaine biosynthesis via choline pathway (amine and polyamine biosynthesis) in Brachypodius melanocephalos.
